Cytokinins-O-glucoside biosynthesis

Organism: Oryza meyeriana var. granulata
Source: Plant Reactome R-OGR-1119473; GO: cytokinin biosynthetic process (GO:0009691)

Inferred computationally, by protein orthology, from the curated rice pathway; names of forms and residue numbers follow that pathway's proteins.

Part of: Hormone signaling, transport, and metabolism

Steps (the source gives no order):

Reaction 1: trans-zeatin+UDP-D-glucose->trans-zeatin-O-glucoside+UDP
trans-zeatin + UDP-Glc → trans-zeatin-O-glucoside + UDP
Compartment: cytosol
Enzyme or catalyst: Trans-zeatin O-beta-D-glucosyltransferase, trans-zeatin O-beta-D-glucosyltransferase activity (EC 2.4.1.203)
Where:
  UDP-Glc = UDP-alpha-D-glucose(2-)
  Trans-zeatin O-beta-D-glucosyltransferase = any of Homologues of UDP-glucoronosyl and UDP-glucosyl transferase (LOC_OS02G11640.1), Homologues of UDP-glucoronosyl and UDP-glucosyl transferase domain containing protein (LOC_OS07G13660.1), Homologues of cytokinin-O-glucosyltransferase 2 (LOC_OS02G28900.1)
  Homologues of UDP-glucoronosyl and UDP-glucosyl transferase (LOC_OS02G11640.1) = any of GrLcomp104353_c0_seq2, GrLcomp63770_c0_seq1, GrLcomp104255_c0_seq2, GrLcomp109644_c0_seq2, GrLcomp104255_c0_seq3, GrLcomp104255_c0_seq4, GrLcomp104255_c0_seq1, GrLcomp108473_c0_seq4, GrLcomp106434_c0_seq1, GrLcomp106434_c0_seq3, GrLcomp71668_c0_seq1, GrLcomp106434_c0_seq2, GrLcomp104353_c0_seq1
  Homologues of UDP-glucoronosyl and UDP-glucosyl transferase domain containing protein (LOC_OS07G13660.1) = any of GrLcomp94674_c0_seq1, GrLcomp3053339_c0_seq1, GrLcomp94674_c0_seq2, GrLcomp98491_c0_seq1, GrLcomp100507_c0_seq1, GrLcomp78555_c0_seq1, GrLcomp95788_c0_seq1, GrLcomp101792_c0_seq1, GrLcomp103231_c0_seq1, GrLcomp95788_c0_seq2, GrLcomp94674_c0_seq3
  Homologues of cytokinin-O-glucosyltransferase 2 (LOC_OS02G28900.1) = any of GrLcomp88467_c0_seq1, GrLcomp92385_c0_seq1, GrLcomp103153_c0_seq1, GrLcomp103153_c0_seq2, GrLcomp104388_c0_seq1

Reaction 2: dihydrozeatin+UDP-D-glucose->dihydrozeatin-O-glucoside+UDP
dihydrozeatin + UDP-Glc → dihydrozeatin-O-glucoside + UDP
Compartment: cytosol
Enzyme or catalyst: Trans-zeatin O-beta-D-glucosyltransferase, glycosyltransferase activity (EC 2.4)

Reaction 3: cis-zeatin+UDP-D-glucose->cis-zeatin-O-glucoside+UDP
cis-zeatin + UDP-Glc → cis-zeatin-O-glucoside + UDP
Compartment: cytosol
Enzyme or catalyst: Trans-zeatin O-beta-D-glucosyltransferase, cis-zeatin O-beta-D-glucosyltransferase activity (EC 2.4.1.215)

Reaction 4: dihydrozeatin-9-N-glucoside+UDP-D-glucose->dihydrozeatin-9-N-glucoside-O-glucoside+UDP
dihydrozeatin-9-N-glucoside + UDP-Glc → dihydrozeatin-9-N-glucoside-O-glucoside + UDP
Compartment: cytosol
Enzyme or catalyst: Trans-zeatin O-beta-D-glucosyltransferase, glycosyltransferase activity (EC 2.4)
Where:
  dihydrozeatin-9-N-glucoside = 9-(alpha-D-glucosyl)dihydrozeatin

Members (29): GrLcomp100507_c0_seq1, GrLcomp101792_c0_seq1, GrLcomp103153_c0_seq1, GrLcomp103153_c0_seq2, GrLcomp103231_c0_seq1, GrLcomp104255_c0_seq1, GrLcomp104255_c0_seq2, GrLcomp104255_c0_seq3, GrLcomp104255_c0_seq4, GrLcomp104353_c0_seq1, GrLcomp104353_c0_seq2, GrLcomp104388_c0_seq1, GrLcomp106434_c0_seq1, GrLcomp106434_c0_seq2, GrLcomp106434_c0_seq3, GrLcomp108473_c0_seq4, GrLcomp109644_c0_seq2, GrLcomp3053339_c0_seq1, GrLcomp63770_c0_seq1, GrLcomp71668_c0_seq1, GrLcomp78555_c0_seq1, GrLcomp88467_c0_seq1, GrLcomp92385_c0_seq1, GrLcomp94674_c0_seq1, GrLcomp94674_c0_seq2, GrLcomp94674_c0_seq3, GrLcomp95788_c0_seq1, GrLcomp95788_c0_seq2, GrLcomp98491_c0_seq1